Organism: Aspergillus rambellii. Proteins placed by automatic annotation (unreviewed entries).

Member: acyl-CoA oxidase (EC 1.3.3.6). Genes: ARAM_000218 (A0A0F8U319)
  a 2,3-saturated acyl-CoA + O2 = a (2E)-enoyl-CoA + H2O2 [RHEA:38959]

Pathway: peroxisomal fatty acid beta-oxidation (lipid metabolism) in Aspergillus rambellii.
